A KEGG organism pathway
Organism: Cupriavidus sp. USMAHM13 (Prokaryotes > Bacteria > Betaproteobacteria > Cupriavidus)
Genes are placed on KEGG's reference pathway by orthology. The organism may not use every step.

[Reactions]
* trans,trans-Farnesyl diphosphate => Presqualene diphosphate. 2 trans,trans-Farnesyl diphosphate <=> Diphosphate + Presqualene diphosphate (R00702, EC 2.5.1.21). Catalysed by farnesyl-diphosphate farnesyltransferase: BKK81_19140.
* Presqualene diphosphate => Squalene. Presqualene diphosphate + NADPH + H+ <=> Diphosphate + Squalene + NADP+ (R02872, EC 2.5.1.21). Catalysed by farnesyl-diphosphate farnesyltransferase: BKK81_19140.
* Squalene <=> Diploptene (R07322, EC 5.4.99.17). Catalysed by squalene-hopene/tetraprenyl-beta-curcumene cyclase: BKK81_10785, BKK81_26340.
* Squalene => Diplopterol. Squalene + H2O <=> Diplopterol (R07323, EC 4.2.1.129). Catalysed by squalene-hopene/tetraprenyl-beta-curcumene cyclase: BKK81_10785, BKK81_26340.

Name of this pathway: Sesquiterpenoid and triterpenoid biosynthesis - Cupriavidus sp. USMAHM13
KEGG pathway ccup00909
Class: Metabolism > Metabolism of terpenoids and polyketides
